# DNA damage response > homologous recombination repair (HR) > DNA resection MRE11-RAD50-NBS1 (MRN) complex

Organism: Sorghum bicolor
Source: MapMan bin assignment (PLAZA 5.0)

DNA damage response > homologous recombination repair (HR) > DNA resection MRE11-RAD50-NBS1 (MRN) complex > component MRE11 (2):
- LOC8069680 (double-strand break repair protein MRE11)
- LOC8079542 (double-strand break repair protein MRE11)

DNA damage response > homologous recombination repair (HR) > DNA resection MRE11-RAD50-NBS1 (MRN) complex > component RAD50 (1):
- LOC8056059 (DNA repair protein RAD50)

DNA damage response > homologous recombination repair (HR) > DNA resection MRE11-RAD50-NBS1 (MRN) complex > component NBS1 (1):
- LOC8067124 (nijmegen breakage syndrome 1 protein)

Identifier: 14.3.3
Parent bin: DNA damage response > homologous recombination repair (HR)
Child terms with annotated genes: DNA damage response > homologous recombination repair (HR) > DNA resection MRE11-RAD50-NBS1 (MRN) complex > component MRE11 (2); DNA damage response > homologous recombination repair (HR) > DNA resection MRE11-RAD50-NBS1 (MRN) complex > component RAD50 (1); DNA damage response > homologous recombination repair (HR) > DNA resection MRE11-RAD50-NBS1 (MRN) complex > component NBS1 (1)
